Carbohydrate-active enzymes of one genome, by CAZy family (locus or protein name [GenBank protein]).
Glycoside Hydrolases (GH) in 87 proteins; GlycosylTransferases (GT) in 45 proteins; Polysaccharide Lyases (PL) in 6 proteins; Carbohydrate Esterases (CE) in 8 proteins; Auxiliary Activitys (AA) in 5 proteins; Carbohydrate-Binding Modules (CBM) in 48 proteins

GH1 (1): GC089_13195 [QGQ19988.1]
GH3 (8): GC089_16360 [QGQ20474.1]; GC089_06655 [QGQ18977.1]; GC089_12815 (fragment) [QGQ21070.1]; GC089_02600 [QGQ18353.1]; GC089_06650 [QGQ20929.1]; GC089_17965 [QGQ20729.1]; GC089_03420 [QGQ18478.1]; GC089_02395 [QGQ18321.1]
GH3+CBM6 (1): GC089_16300 [QGQ20465.1]
GH5+CBM2 (1): GC089_03930 [QGQ18559.1]
GH5+CBM46 (1): GC089_16830 [QGQ21161.1]
GH6 (1): GC089_07875 [QGQ19163.1]
GH6+CBM2 (1): GC089_08840 [QGQ19318.1]
GH9+CBM3+CBM2 (1): GC089_00080 [QGQ17954.1]
GH10 (3): GC089_14695 [QGQ20220.1]; GC089_17995 [QGQ20735.1]; GC089_07775 [QGQ20954.1]
GH10+CBM2 (2): GC089_01340 [QGQ18160.1]; GC089_17980 [QGQ20732.1]
GH11+CBM2 (1): GC089_16800 [QGQ20542.1]
GH13 (10): GC089_00575 [QGQ18036.1]; GC089_14640 [QGQ20211.1]; GC089_12790 [QGQ19932.1]; GC089_07085 [QGQ20941.1]; GC089_08575 (TreS) [QGQ19274.1]; GC089_13095 (TreS) [QGQ21076.1]; GC089_17750 [QGQ20689.1]; GC089_07110 [QGQ19042.1]; GC089_09890 (TreY) [QGQ19481.1]; GC089_13090 [QGQ19976.1]
GH15 (3): GC089_14585 [QGQ21111.1]; GC089_17150 [QGQ20598.1]; GC089_08290 [QGQ19225.1]
GH16 (1): GC089_17780 [QGQ20695.1]
GH16+CBM13 (1): GC089_03370 [QGQ18468.1]
GH26 (2): GC089_16760 [QGQ20534.1]; GC089_04135 [QGQ18585.1]
GH27 (1): GC089_08495 [QGQ20968.1]
GH30+CBM13 (1): GC089_00835 [QGQ18080.1]
GH31 (3): GC089_01125 [QGQ18124.1]; GC089_13200 (YicI) [QGQ19989.1]; GC089_08530 [QGQ20969.1]
GH35 (1): GC089_00840 [QGQ18081.1]
GH36 (1): GC089_07185 [QGQ19053.1]
GH39 (1): GC089_02620 [QGQ18355.1]
GH42 (3): GC089_02630 [QGQ18356.1]; GC089_02380 [QGQ18318.1]; GC089_13205 [QGQ19990.1]
GH43 (2): GC089_08725 [QGQ19298.1]; GC089_03430 [QGQ20860.1]
GH48+CBM2 (1): GC089_01995 [QGQ18260.1]
GH51 (2): GC089_02860 [QGQ18388.1]; GC089_17920 [QGQ20720.1]
GH55 (1): GC089_01010 [QGQ18105.1]
GH64+CBM13 (1): GC089_00210 [QGQ17972.1]
GH65 (2): GC089_12135 [QGQ19826.1]; GC089_06615 [QGQ18971.1]
GH67 (1): GC089_02785 [QGQ20847.1]
GH74+CBM2 (1): GC089_08790 [QGQ19309.1]
GH77 (1): GC089_11665 (MalQ) [QGQ19759.1]
GH81 (2): GC089_01645 [QGQ18209.1]; GC089_11830 [QGQ19779.1]
GH92 (1): GC089_00785 [QGQ18071.1]
GH94 (1): GC089_17205 [QGQ20608.1]
GH95 (1): GC089_02590 [QGQ18351.1]
GH113 (1): GC089_00720 [QGQ20796.1]
GH114 (1): GC089_00250 (fragment) [QGQ17979.1]
GH127 (1): GC089_15965 [QGQ20410.1]
GH146 (1): GC089_08535 [QGQ19268.1]
GH154 (1): GC089_08135 [QGQ19200.1]
GH176 (1): GC089_10005 [QGQ19502.1]
GH184 (2): GC089_13725 [QGQ20072.1]; GC089_05745 [QGQ18835.1]
GT2 (20): GC089_01400 [QGQ18168.1]; GC089_01380 [QGQ18167.1]; GC089_06040 [QGQ18882.1]; GC089_09560 [QGQ19430.1]; GC089_12150 [QGQ19828.1]; GC089_06065 [QGQ18885.1]; GC089_06140 [QGQ18900.1]; GC089_09555 [QGQ19429.1]; GC089_09625 [QGQ19442.1]; GC089_14980 [QGQ20262.1]; GC089_14215 [QGQ20151.1]; GC089_15365 [QGQ20315.1]; GC089_14780 [QGQ20233.1]; GC089_17350 [QGQ20631.1]; GC089_06000 [QGQ18875.1]; GC089_09875 [QGQ20996.1]; GC089_06090 [QGQ18890.1]; GC089_01430 [QGQ20811.1]; GC089_06665 [QGQ18979.1]; GC089_14975 [QGQ20261.1]
GT2+GTnc (1): GC089_06050 [QGQ20919.1]
GT4 (8): GC089_00790 [QGQ18072.1]; GC089_10010 [QGQ20999.1]; GC089_09370 [QGQ20984.1]; GC089_06035 [QGQ20918.1]; GC089_09725 [QGQ19461.1]; GC089_15625 [QGQ20358.1]; GC089_06075 [QGQ18887.1]; GC089_10140 (GlgA) [QGQ19524.1]
GT9 (3): GC089_16220 [QGQ20454.1]; GC089_16225 [QGQ21147.1]; GC089_09715 [QGQ19459.1]
GT20 (1): GC089_15495 [QGQ20336.1]
GT28 (1): GC089_10595 [QGQ19590.1]
GT35 (1): GC089_16145 (GlgP) [QGQ20440.1]
GT51 (2): GC089_02030 [QGQ18266.1]; GC089_18150 [QGQ20761.1]
GT94 (1): GC089_14220 [QGQ20152.1]
GT119 (2): GC089_10600 (FtsW) [QGQ19591.1]; GC089_00135 [QGQ20789.1]
GTnc (4): GC089_14950 [QGQ20257.1]; GC089_06130 [QGQ18898.1]; GC089_16235 [QGQ20455.1]; GC089_09720 [QGQ19460.1]
PL1 (2): GC089_00165 [QGQ17965.1]; GC089_06745 [QGQ18988.1]
PL27 (1): GC089_06505 [QGQ18952.1]
PL31 (1): GC089_14790 [QGQ21115.1]
CE3+CBM2 (1): GC089_11970 [QGQ19802.1]
CE4 (1): GC089_05735 [QGQ18834.1]
CE4+CBM2 (1): GC089_16795 [QGQ20541.1]
CE7 (1): GC089_14035 [QGQ20123.1]
CE14 (1): GC089_13950 (McA) [QGQ20108.1]
CE15+CBM2 (1): GC089_17885 [QGQ20714.1]
CEnc+CBM2 (1): GC089_17795 [QGQ20698.1]
AA10+CBM2 (5): GC089_18000 [QGQ20736.1]; GC089_16390 (fragment) [QGQ21153.1]; GC089_17335 [QGQ20629.1]; GC089_17365 [QGQ20634.1]; GC089_17345 [QGQ21168.1]
CBM2 (2): GC089_01875 [QGQ18241.1]; GC089_13555 [QGQ20043.1]
CBM2+GH18 (1): GC089_03760 [QGQ18533.1]
CBM2+GH5 (2): GC089_16650 [QGQ20516.1]; GC089_03190 [QGQ18440.1]
CBM2+GH6 (1): GC089_03225 [QGQ18446.1]
CBM2+PL11 (1): GC089_02285 [QGQ18304.1]
CBM4+CBM4+GH9 (1): GC089_10965 [QGQ19651.1]
CBM5+CBM5 (1): GC089_02775 [QGQ20846.1]
CBM6+GH3 (1): GC089_16305 [QGQ20466.1]
CBM9 (1): GC089_02780 [QGQ18375.1]
CBM13 (1): GC089_11455 [QGQ19729.1]
CBM13+GH43 (1): GC089_00545 [QGQ18031.1]
CBM13+GH62 (1): GC089_03600 [QGQ18505.1]
CBM13+PL3 (1): GC089_11950 [QGQ19798.1]
CBM22+CBM22+CEnc+CBM22+GH10+CBMnc+CBM9 (1): GC089_15665 [QGQ20364.1]
CBM48+GH13 (3): GC089_13075 (GlgX) [QGQ19974.1]; GC089_09895 (TreZ) [QGQ19482.1]; GC089_09885 (GlgX) [QGQ19480.1]
CBM50 (2): GC089_10735 [QGQ19615.1]; GC089_06255 [QGQ18915.1]
CBM50+CBM50+CBM50+GH23 (1): GC089_07700 [QGQ19133.1]
CBMnc (1): GC089_01005 [QGQ18104.1]

This is Cellulomonas sp. JZ18.